Organism: Anthoceros agrestis
Source: MapMan bin assignment (PLAZA 5.0)

Regulatory nucleoporin (1):
AagrBONN_evm.TU.Sc2ySwM_228.3588

MapMan bin: Multi-process regulation > Programmed Cell Death (PCD) system > CPR5-CKI signalling pathway
Identifier: 27.2.9
Parent bin: Multi-process regulation > Programmed Cell Death (PCD) system
Child terms with annotated genes: Multi-process regulation > Programmed Cell Death (PCD) system > CPR5-CKI signalling pathway > regulatory nucleoporin (CPR5) (1)
